# Folate biosynthesis - Gemmatimonas phototrophica
KEGG pathway gph00790
Organism: Gemmatimonas phototrophica (Prokaryotes > Bacteria > Gemmatimonadota > Gemmatimonas)
Projected from a reference pathway through KEGG orthologs, so not all of it need apply to this organism.
Only part of this genome's gene assignments is listed here.
Class: Metabolism > Metabolism of cofactors and vitamins

Reactions:
- 7,8-Dihydroneopterin 3'-triphosphate => 7,8-Dihydroneopterin. 7,8-Dihydroneopterin 3'-triphosphate + 3 H2O <=> 7,8-Dihydroneopterin + 3 Orthophosphate (R04620, EC 3.1.3.1). Catalysed by alkaline phosphatase D: GEMMAAP_15890.
- 7,8-Dihydroneopterin 3'-triphosphate => 6-Carboxy-5,6,7,8-tetrahydropterin. 7,8-Dihydroneopterin 3'-triphosphate + H2O <=> 6-Carboxy-5,6,7,8-tetrahydropterin + Acetaldehyde + Triphosphate (R09959, EC 4.1.2.50). Catalysed by 6-pyruvoyltetrahydropterin/6-carboxytetrahydropterin synthase: GEMMAAP_12420, GEMMAAP_19360.
- 7,8-Dihydroneopterin 3'-triphosphate => 6-Pyruvoyltetrahydropterin. 7,8-Dihydroneopterin 3'-triphosphate <=> 6-Pyruvoyltetrahydropterin + Triphosphate (R04286, EC 4.2.3.12). Catalysed by 6-pyruvoyltetrahydropterin/6-carboxytetrahydropterin synthase: GEMMAAP_12420, GEMMAAP_19360.
- (8S)-3',8-Cyclo-7,8-dihydroguanosine 5'-triphosphate => Precursor Z. (8S)-3',8-Cyclo-7,8-dihydroguanosine 5'-triphosphate + H2O <=> Precursor Z + Diphosphate (R11372, EC 4.6.1.17). Catalysed by cyclic pyranopterin monophosphate synthase: moaC (GEMMAAP_11460).
- 4a-Hydroxytetrahydrobiopterin => Dihydrobiopterin. 4a-Hydroxytetrahydrobiopterin <=> Dihydrobiopterin + H2O (R04734, EC 4.2.1.96). Catalysed by 4a-hydroxytetrahydrobiopterin dehydratase: GEMMAAP_14190.
- Molybdoenzyme molybdenum cofactor => Guanylyl molybdenum cofactor. Molybdoenzyme molybdenum cofactor + GTP <=> Guanylyl molybdenum cofactor + Diphosphate (R11581, EC 2.7.7.77). Catalysed by molybdenum cofactor guanylyltransferase: GEMMAAP_12055.

Modules complete in this genome:
- PreQ1 biosynthesis, GTP => 7-Aminomethyl-7-deazaguanine (M00988)
